Organism: Zea mays ver5

Inferred computationally, by protein orthology, from the curated rice pathway; names of forms and residue numbers follow that pathway's proteins.

Steps in order:

Step 1. Arginine decarboxylase
Inputs: L-Arg
Outputs: CO2 + AGM
Compartment: cytosol
Catalyst: arginine decarboxylase, arginine decarboxylase activity (EC 4.1.1.19)
Where:
  L-Arg = L-argininium(1+)
  AGM = agmatinium(2+)
  arginine decarboxylase = any of Zm00001eb378210, Zm00001eb185400
Followed by: step 2

Step 2. Agmatine deiminase
Inputs: AGM + H2O
Outputs: NH3 + N-Carbamoylputrescine
Compartment: cytosol
Catalyst: Zm00001eb424480, agmatine deiminase activity (EC 3.5.3.12)
Followed by: step 3

Step 3. N-carbamoylputrescine amidase
Inputs: N-Carbamoylputrescine + H2O
Outputs: Putrescine + CO2 + NH3
Compartment: cytosol
Catalyst: Zm00001eb242790, N-carbamoylputrescine amidase activity (EC 3.5.1.53)
Where:
  Putrescine = 1,4-butanediammonium
Leads on, in another pathway, to: Spermidine synthase

Genes (4): Zm00001eb185400, Zm00001eb242790, Zm00001eb378210, Zm00001eb424480

Pathway: Putrescine biosynthesis II
Plant Reactome R-ZMY-1119304; GO: obsolete putrescine biosynthetic process from arginine (GO:0033388)

Part of: Amine and polyamine biosynthesis